Protein biosynthesis > ribosome biogenesis > small ribosomal subunit (SSU) > SSU proteome > component eS27
Beta vulgaris subsp. vulgaris, MapMan bin assignment (MapMan store resource 534)

Identifier: 17.1.3.1.29
Parent bin: Protein biosynthesis > ribosome biogenesis > small ribosomal subunit (SSU) > SSU proteome

Genes assigned to this bin (2):
- bv6_156440_zmxd
- bv6_156470_fhht
